Arginine and proline metabolism - Aristolochia californica
KEGG pathway acak00330
Organism: Aristolochia californica (Eukaryotes > Plants > other Core angiosperms > Birthwort family)
The steps and any description are KEGG's general ones. This genome's genes are matched to them by orthology.
Only part of this genome's gene assignments is listed here.
Class: Metabolism > Amino acid metabolism

## Proline metabolism (module M00972, complete in this genome)
Step 1: L-Ornithine <=> L-Glutamate 5-semialdehyde. L-Ornithine + 2-Oxoglutarate <=> L-Glutamate 5-semialdehyde + L-Glutamate (R00667, EC 2.6.1.13). Catalysed by ornithine--oxo-acid transaminase: 137953229.
Step 2: L-Glutamate 5-semialdehyde <=> (S)-1-Pyrroline-5-carboxylate. L-Glutamate 5-semialdehyde <=> (S)-1-Pyrroline-5-carboxylate + H2O (R03314). Non-enzymatic.
Step 3: (S)-1-Pyrroline-5-carboxylate <=> L-Proline. L-Proline + NAD+ <=> (S)-1-Pyrroline-5-carboxylate + NADH + H+ (R01248, EC 1.5.1.2). Catalysed by pyrroline-5-carboxylate reductase: 137955446. Alternatively: L-Proline + NADP+ <=> (S)-1-Pyrroline-5-carboxylate + NADPH + H+ (R01251, EC 1.5.1.2). Catalysed by pyrroline-5-carboxylate reductase: 137955446.
Step 4: L-Proline => (S)-1-Pyrroline-5-carboxylate. L-Proline + Quinone <=> (S)-1-Pyrroline-5-carboxylate + Hydroquinone (R01253, EC 1.5.5.2). Catalysed by proline dehydrogenase: 137937615.

## Proline biosynthesis, glutamate => proline (module M00015, complete in this genome)
Step 1: L-Glutamate => L-Glutamyl 5-phosphate. ATP + L-Glutamate <=> ADP + L-Glutamyl 5-phosphate (R00239, EC 2.7.2.11). Catalysed by delta-1-pyrroline-5-carboxylate synthetase: 137942044.
Step 2: L-Glutamyl 5-phosphate => L-Glutamate 5-semialdehyde. L-Glutamate 5-semialdehyde + Orthophosphate + NADP+ <=> L-Glutamyl 5-phosphate + NADPH + H+ (R03313, EC 1.2.1.41). Catalysed by delta-1-pyrroline-5-carboxylate synthetase: 137942044.
Step 3: L-Glutamate 5-semialdehyde <=> (S)-1-Pyrroline-5-carboxylate. L-Glutamate 5-semialdehyde <=> (S)-1-Pyrroline-5-carboxylate + H2O (R03314). Non-enzymatic.
Step 4: (S)-1-Pyrroline-5-carboxylate <=> L-Proline. Reaction R01251 (137955446), as in step 3 of module M00972.

## Polyamine biosynthesis, arginine => ornithine => putrescine (module M00134, complete in this genome)
Step 1: L-Arginine => L-Ornithine. L-Arginine + H2O <=> L-Ornithine + Urea (R00551, EC 3.5.3.1). Catalysed by arginase: 137948324.
Step 2: L-Ornithine => Putrescine. L-Ornithine <=> Putrescine + CO2 (R00670, EC 4.1.1.17). Catalysed by ornithine decarboxylase: 137938941.

## Further reactions
* S-Adenosyl-L-methionine => S-Adenosylmethioninamine. S-Adenosyl-L-methionine + H+ <=> S-Adenosylmethioninamine + CO2 (R00178, EC 4.1.1.50). Catalysed by S-adenosylmethionine decarboxylase: 137950524, 137955834.
* N4-Acetylaminobutanal => 4-Acetamidobutanoate. N4-Acetylaminobutanal + NAD+ + H2O <=> 4-Acetamidobutanoate + NADH + H+ (R05050, EC 1.2.1.3). Catalysed by aldehyde dehydrogenase (NAD+): 137940371, 137958842; aldehyde dehydrogenase family 7 member A1: 137960103.
* L-Glutamate 5-semialdehyde => L-Glutamate. L-Glutamate 5-semialdehyde + NADP+ + H2O <=> L-Glutamate + NADPH + H+ (R13148, EC 1.2.1.88). Catalysed by 1-pyrroline-5-carboxylate dehydrogenase: 137946004.
* Agmatine => N-Carbamoylputrescine. Agmatine + H2O <=> N-Carbamoylputrescine + Ammonia (R01416, EC 3.5.3.12). Catalysed by agmatine deiminase: 137936005.
* N-Carbamoylputrescine => Putrescine. N-Carbamoylputrescine + H2O <=> Putrescine + CO2 + Ammonia (R01152, EC 3.5.1.53). Catalysed by N-carbamoylputrescine amidase: 137959700.
* 4-Aminobutyraldehyde => 4-Aminobutanoate. 4-Aminobutyraldehyde + NADP+ + H2O <=> 4-Aminobutanoate + NADPH + H+ (R01986, EC 1.2.1.3). Catalysed by aldehyde dehydrogenase (NAD+): 137940371, 137958842; aldehyde dehydrogenase family 7 member A1: 137960103.
* 4-Aminobutyraldehyde => 4-Aminobutanoate. 4-Aminobutyraldehyde + NAD+ + H2O <=> 4-Aminobutanoate + NADH + H+ (R02549, EC 1.2.1.3). Catalysed by aldehyde dehydrogenase (NAD+): 137940371, 137958842; aldehyde dehydrogenase family 7 member A1: 137960103.
* Spermidine => 4-Aminobutyraldehyde. Spermidine + Oxygen + H2O <=> 1,3-Diaminopropane + 4-Aminobutyraldehyde + Hydrogen peroxide (R01914, EC 1.5.3.14). Catalysed by polyamine oxidase: 137941757.
* Spermine => Spermidine. Spermine + Oxygen + H2O <=> Spermidine + 3-Aminopropanal + Hydrogen peroxide (R09076, EC 1.5.3.16). Catalysed by polyamine oxidase: 137941757.
* L-Glutamate 5-semialdehyde => L-Glutamate. L-Glutamate 5-semialdehyde + NAD+ + H2O <=> L-Glutamate + NADH + H+ (R00245, EC 1.2.1.88). Catalysed by 1-pyrroline-5-carboxylate dehydrogenase: 137946004.
* (S)-1-Pyrroline-5-carboxylate => L-Glutamate. (S)-1-Pyrroline-5-carboxylate + NAD+ + 2 H2O <=> L-Glutamate + NADH + H+ (R00707, EC 1.2.1.88). Catalysed by 1-pyrroline-5-carboxylate dehydrogenase: 137946004.
* L-1-Pyrroline-3-hydroxy-5-carboxylate => Hydroxyproline. Hydroxyproline + NAD+ <=> L-1-Pyrroline-3-hydroxy-5-carboxylate + NADH + H+ (R03291, EC 1.5.1.2). Catalysed by pyrroline-5-carboxylate reductase: 137955446.
* L-1-Pyrroline-3-hydroxy-5-carboxylate => Hydroxyproline. Hydroxyproline + NADP+ <=> L-1-Pyrroline-3-hydroxy-5-carboxylate + NADPH + H+ (R03293, EC 1.5.1.2). Catalysed by pyrroline-5-carboxylate reductase: 137955446.
* L-4-Hydroxyglutamate semialdehyde => L-erythro-4-Hydroxyglutamate. L-erythro-4-Hydroxyglutamate + NADH + H+ <=> L-4-Hydroxyglutamate semialdehyde + NAD+ + H2O (R05051, EC 1.2.1.88). Catalysed by 1-pyrroline-5-carboxylate dehydrogenase: 137946004.
* L-erythro-4-Hydroxyglutamate => (4R)-4-Hydroxy-2-oxoglutarate. L-erythro-4-Hydroxyglutamate + 2-Oxoglutarate <=> (4R)-4-Hydroxy-2-oxoglutarate + L-Glutamate (R05052, EC 2.6.1.1). Catalysed by aspartate aminotransferase, chloroplastic: 137945457; aspartate aminotransferase, cytoplasmic: 137950096; aspartate aminotransferase, mitochondrial: 137961962.
* L-1-Pyrroline-3-hydroxy-5-carboxylate => L-erythro-4-Hydroxyglutamate. L-1-Pyrroline-3-hydroxy-5-carboxylate + NAD+ + 2 H2O <=> L-erythro-4-Hydroxyglutamate + NADH + H+ (R04444, EC 1.2.1.88). Catalysed by 1-pyrroline-5-carboxylate dehydrogenase: 137946004.
* L-1-Pyrroline-3-hydroxy-5-carboxylate => L-erythro-4-Hydroxyglutamate. L-1-Pyrroline-3-hydroxy-5-carboxylate + NADP+ + 2 H2O <=> L-erythro-4-Hydroxyglutamate + NADPH + H+ (R04445, EC 1.2.1.88). Catalysed by 1-pyrroline-5-carboxylate dehydrogenase: 137946004.

## Modules complete in this genome
* Polyamine biosynthesis, arginine => ornithine => putrescine (M00134)
* Proline biosynthesis, glutamate => proline (M00015)
* Proline degradation, proline => glutamate (M00970)
* Proline metabolism (M00972)
